Organism: Erithacus rubecula. Proteins placed by automatic annotation (unreviewed entries).

Sub-pathway: alpha-D-mannose 1-phosphate from D-fructose 6-phosphate
Step 1 of 2: mannose-6-phosphate isomerase (EC 5.3.1.8). Genes: Mpi (ERIRUB_R06336, A0A7K7GNG7)
  D-mannose 6-phosphate = D-fructose 6-phosphate [RHEA:12356]
Step 2 of 2: phosphomannomutase (EC 5.4.2.8). Genes: Pmm1 (ERIRUB_R05934, A0A7K7G314), Pmm2 (ERIRUB_R02805, A0A7K7GDG8)
  alpha-D-mannose 1-phosphate = D-mannose 6-phosphate [RHEA:11140]

Pathway: GDP-alpha-D-mannose biosynthesis (nucleotide-sugar biosynthesis) in Erithacus rubecula.
